MapMan bin: External stimuli response > symbiont > lipid biosynthesis > glycerol-3-phosphate acyl transferase (RAM2)
Species: Oryza sativa Japonica Group
Database: MapMan bin assignment (MapMan store resource 541)
Identifier: 26.10.3.2
Parent bin: External stimuli response > symbiont > lipid biosynthesis

Genes assigned to this bin (2):
- LOC4334026 (glycerol-3-phosphate acyltransferase RAM2)
- LOC4348614 (glycerol-3-phosphate acyltransferase RAM2)
